# Non-homologous end-joining - Stenotrophomonas forensis
KEGG pathway sfoe03450
Organism: Stenotrophomonas forensis (Prokaryotes > Bacteria > other Gammaproteobacteria > Stenotrophomonas)
Projected from a reference pathway through KEGG orthologs, so not all of it need apply to this organism.
Only part of this genome's gene assignments is listed here.
Class: Genetic Information Processing > Replication and repair

Genes:
* ligD (K5L94_00115): bifunctional non-homologous end joining protein LigD [K01971; EC 6.5.1.1]
